Organism: Terribacillus aidingensis. Proteins placed by automatic annotation (unreviewed entries).

Sub-pathway: CTP from cytidine
Step 1 of 3: uridine/cytidine kinase (EC 2.7.1.48). Genes: udk (SAMN05421503_1970, A0A285NNX5)
  cytidine + ATP = CMP + ADP + H(+) [RHEA:24674]
  uridine + ATP = UMP + ADP + H(+) [RHEA:16825]

Pathway: CTP biosynthesis via salvage pathway (pyrimidine metabolism) in Terribacillus aidingensis.
